Solute transport > carrier-mediated transport > BART superfamily > BASS family
Spirodela polyrhiza, MapMan bin assignment (MapMan store resource 545)

Identifier: 24.2.5.1
Parent bin: Solute transport > carrier-mediated transport > BART superfamily
Child terms with annotated genes: Solute transport > carrier-mediated transport > BART superfamily > BASS family > 2-keto acid transporter (BAT) (6); Solute transport > carrier-mediated transport > BART superfamily > BASS family > small solute transporter (BASS) (1)

Solute transport > carrier-mediated transport > BART superfamily > BASS family > 2-keto acid transporter (BAT) (6):
spipo4g0115600, spipo4g0044500, spipo4g0043200, spipo21g0010500, spipo17g0018800, spipo27g0017300

Solute transport > carrier-mediated transport > BART superfamily > BASS family > small solute transporter (BASS) (1):
spipo0g0005400
